Pathway: Selenocompound metabolism - Blautia hansenii
KEGG pathway bhan00450
Organism: Blautia hansenii (Prokaryotes > Bacteria > Clostridia > Blautia)
Projected from a reference pathway through KEGG orthologs, so not all of it need apply to this organism.
Class: Metabolism > Metabolism of other amino acids

## Reactions
* L-Selenocystathionine => Selenohomocysteine. L-Selenocystathionine + H2O <=> Selenohomocysteine + Ammonia + Pyruvate (R04941, EC 4.4.1.13). Catalysed by cysteine-S-conjugate beta-lyase: CGC63_12015.
* Selenohomocysteine => L-Selenomethionine. Selenohomocysteine + 5-Methyltetrahydropteroyltri-L-glutamate <=> L-Selenomethionine + Tetrahydropteroyltri-L-glutamate (R09365, EC 2.1.1.13). Catalysed by 5-methyltetrahydrofolate--homocysteine methyltransferase: CGC63_14165.
* L-Selenomethionine => Selenomethionyl-tRNA(Met). ATP + L-Selenomethionine + tRNA(Met) <=> AMP + Diphosphate + Selenomethionyl-tRNA(Met) (R04773, EC 6.1.1.10). Catalysed by methionyl-tRNA synthetase: CGC63_14630.
* Selenate => Selenite. Selenite + H2O + Ferricytochrome c <=> Selenate + Ferrocytochrome c (R07229, EC 1.97.1.9). Catalysed by putative selenate reductase FAD-binding subunit: CGC63_02790.
* Selenite => Hydrogen selenide. Hydrogen selenide + 3 NADP+ + 3 H2O <=> Selenite + 3 NADPH + 5 H+ (R03596, EC 1.8.1.9). Catalysed by thioredoxin reductase (NADPH): CGC63_02865, CGC63_06125, trxB (CGC63_13205).
* Methylselenic acid => Methaneselenol. 2 NADPH + 2 H+ + Methylselenic acid <=> 2 NADP+ + 2 H2O + Methaneselenol (R09372, EC 1.8.1.9). Catalysed by thioredoxin reductase (NADPH): CGC63_02865, CGC63_06125, trxB.
